Butanoate metabolism - Pasteurellaceae bacterium NI1060
KEGG pathway pban00650
Organism: Pasteurellaceae bacterium NI1060 (Prokaryotes > Bacteria > other Gammaproteobacteria > unclassified Pasteurellaceae)
Genes are placed on KEGG's reference pathway by orthology. The organism may not use every step.
Only part of this genome's gene assignments is listed here.
Class: Metabolism > Carbohydrate metabolism

Reactions
* Acetyl-CoA <=> Acetoacetyl-CoA. 2 Acetyl-CoA <=> CoA + Acetoacetyl-CoA (R00238, EC 2.3.1.9). Catalysed by acetyl-CoA C-acetyltransferase: AC062_1423.
* Acetoacetate <=> (R)-3-Hydroxybutanoate. (R)-3-Hydroxybutanoate + NAD+ <=> Acetoacetate + NADH + H+ (R01361, EC 1.1.1.30). Catalysed by 3-hydroxybutyrate dehydrogenase: AC062_1422.
* Acetoacetyl-CoA <=> Acetoacetate. Acetoacetyl-CoA + Acetate <=> Acetoacetate + Acetyl-CoA (R01359, EC 2.8.3.8). Catalysed by acetate CoA/acetoacetate CoA-transferase alpha subunit: AC062_1426; acetate CoA/acetoacetate CoA-transferase beta subunit: AC062_1425.
* Propan-2-ol <=> Acetone. Propan-2-ol + NAD+ <=> Acetone + NADH + H+ (R10703, EC 1.1.1.-). Catalysed by alcohol dehydrogenase: AC062_0134.
* Succinate <=> Fumarate. Quinone + Succinate <=> Hydroquinone + Fumarate (R02164, EC 1.3.5.1). Catalysed by succinate dehydrogenase flavoprotein subunit: AC062_1752; succinate dehydrogenase iron-sulfur subunit: AC062_1751; succinate dehydrogenase subunit C: AC062_1750; succinate dehydrogenase subunit D: AC062_1749.
* Pyruvate => Acetyl-CoA. Acetyl-CoA + Formate <=> CoA + Pyruvate (R00212, EC 2.3.1.54). Catalysed by formate C-acetyltransferase: AC062_0632.
* Pyruvate => (S)-2-Acetolactate. (S)-2-Acetolactate + CO2 <=> 2 Pyruvate (R00226, EC 2.2.1.6). Catalysed by acetolactate synthase I/II/III large subunit: AC062_2061; acetolactate synthase I/III small subunit: AC062_2062; acetolactate synthase II small subunit: AC062_0970.
* Butanoyl-CoA <=> Butanoic acid. Butanoyl-CoA + Acetate <=> Butanoic acid + Acetyl-CoA (R01179, EC 2.8.3.8). Catalysed by acetate CoA/acetoacetate CoA-transferase alpha subunit: AC062_1426; acetate CoA/acetoacetate CoA-transferase beta subunit: AC062_1425.
* Glutaconyl-1-CoA => Crotonoyl-CoA. Glutaconyl-1-CoA <=> Crotonoyl-CoA + CO2 (R03028, EC 1.3.8.6, 7.2.4.5). Catalysed by carboxybiotin decarboxylase: AC062_1184.
